Hydrogen sulfide biosynthesis in Pseudothioclava arenosa

Class: Sulfur metabolism. Proteins placed by automatic annotation (unreviewed entries).

Sub-pathway: sulfite from sulfate
Step 1 of 3: sulfate adenylyltransferase (EC 2.7.7.4); adenylyl-sulfate kinase (EC 2.7.1.25). Genes: cysC (CLN94_04420, A0A2A4CSA0)
  sulfate + ATP + H(+) = adenosine 5'-phosphosulfate + diphosphate [RHEA:18133]
  adenosine 5'-phosphosulfate + ATP = 3'-phosphoadenylyl sulfate + ADP + H(+) [RHEA:24152]
